A KEGG organism pathway
Organism: Microcebus murinus (gray mouse lemur) (Eukaryotes > Animals > Mammals > Primates)
The steps and any description are KEGG's general ones. This genome's genes are matched to them by orthology.

## Interactions and regulation (reference wiring, genes placed by orthology)
- NFS1 activates TST/MPST.
- TST/MPST activates MOCS3.
- NFS1 activates MOCS3.
- URM1 activates MOCS3.
- MOCS2 binds MOCS3.

## Genes
- TST (105883729): thiosulfate sulfurtransferase isoform X1 [K01011; EC 2.8.1.1, 2.8.1.2]
- MPST (105883733): 3-mercaptopyruvate sulfurtransferase isoform X1 [K01011; EC 2.8.1.1, 2.8.1.2]
- MOCS2 (105857788): molybdopterin synthase catalytic subunit [K03635; EC 2.8.1.12]
- NFS1 (105865911): cysteine desulfurase, mitochondrial isoform X1 [K04487; EC 2.8.1.7]
- MOCS3 (105872269): adenylyltransferase and sulfurtransferase [K11996; EC 2.7.7.80, 2.8.1.11]
- URM1 (105875255): ubiquitin related modifier 1 [K12161]
- CTU1 (105865571): cytoplasmic tRNA 2-thiolation protein 1 [K14168; EC 2.7.7.-]

The pathway described above: Sulfur relay system - Microcebus murinus (gray mouse lemur)
KEGG pathway mmur04122
Class: Genetic Information Processing > Folding, sorting and degradation
